Pathway: Glutathione metabolism - Micromonospora craniellae
KEGG pathway mcra00480
Organism: Micromonospora craniellae (Prokaryotes > Bacteria > Actinomycetota > Micromonospora)
Projected from a reference pathway through KEGG orthologs, so not all of it need apply to this organism.
Class: Metabolism > Metabolism of other amino acids

Reactions:
- L-Glutamate => gamma-L-Glutamyl-L-cysteine. ATP + L-Glutamate + L-Cysteine <=> ADP + Orthophosphate + gamma-L-Glutamyl-L-cysteine (R00894, EC 6.3.2.2). Catalysed by glutamate---cysteine ligase: egtA (ID554_01390); glutamate---cysteine ligase / carboxylate-amine ligase: ID554_20535, ID554_25925.
- 5-Oxoproline => L-Glutamate. ATP + 5-Oxoproline + 2 H2O <=> ADP + Orthophosphate + L-Glutamate (R00251, EC 3.5.2.9). Catalysed by 5-oxoprolinase (ATP-hydrolysing) subunit A: ID554_14385.
- Glutathione => Cys-Gly + L-Glutamate. Glutathione + H2O <=> Cys-Gly + L-Glutamate (R00494, EC 3.4.19.13). Catalysed by gamma-glutamyltranspeptidase / glutathione hydrolase: ID554_17210, ggt (ID554_23915).
- Cys-Gly => Glycine + L-Cysteine. Cys-Gly + H2O <=> L-Cysteine + Glycine (R00899, EC 3.4.11.1, 3.4.11.2). Catalysed by leucyl aminopeptidase: ID554_09390, ID554_23370; aminopeptidase N: pepN (ID554_21705), pepN (ID554_21910).
- Glutathione + L-Amino acid => (5-L-Glutamyl)-L-amino acid + Cys-Gly. Glutathione + L-Amino acid <=> Cys-Gly + (5-L-Glutamyl)-L-amino acid (R01262, EC 2.3.2.2). Catalysed by gamma-glutamyltranspeptidase / glutathione hydrolase: ID554_17210, ggt.
- R-S-Glutathione => R-S-Cysteinylglycine + L-Glutamate. R-S-Glutathione + H2O <=> R-S-Cysteinylglycine + L-Glutamate (R03916, EC 2.3.2.2). Catalysed by gamma-glutamyltranspeptidase / glutathione hydrolase: ID554_17210, ggt.
- R-S-Cysteinylglycine => S-Substituted L-cysteine + Glycine. R-S-Cysteinylglycine + H2O <=> S-Substituted L-cysteine + Glycine (R04951, EC 3.4.11.1, 3.4.11.2). Catalysed by leucyl aminopeptidase: ID554_09390, ID554_23370; aminopeptidase N: pepN.
- NADP+ => NADPH. Isocitrate + NADP+ <=> 2-Oxoglutarate + CO2 + NADPH + H+ (R00267, EC 1.1.1.42). Catalysed by isocitrate dehydrogenase: ID554_19745.
- NADP+ => NADPH. 6-Phospho-D-gluconate + NADP+ <=> D-Ribulose 5-phosphate + CO2 + NADPH + H+ (R01528, EC 1.1.1.44). Catalysed by 6-phosphogluconate dehydrogenase: gnd (ID554_13805), gndA (ID554_22130).
- NADP+ => NADPH. beta-D-Glucose 6-phosphate + NADP+ <=> D-Glucono-1,5-lactone 6-phosphate + NADPH + H+ (R02736, EC 1.1.1.363, 1.1.1.49). Catalysed by glucose-6-phosphate 1-dehydrogenase: ID554_24660, ID554_26705.
